Organism: Oryza sativa ssp. indica
Source: MapMan bin assignment (PLAZA 5.0)

Genes assigned to this bin (3):
- OsR498G0307053100.01
- OsR498G0714830200.01
- OsR498G1222005600.01

MapMan bin: Cell cycle organisation > cytokinesis > phragmoplast microtubule organization > phragmoplast integrity regulator (Kinesin-12)
Identifier: 13.4.3.7
Parent bin: Cell cycle organisation > cytokinesis > phragmoplast microtubule organization
